Tetrahydrofolylpolyglutamate biosynthesis in Bison bison bison

Class: Cofactor biosynthesis. Proteins placed by automatic annotation (unreviewed entries).

Member: tetrahydrofolate synthase (EC 6.3.2.17). Genes: FPGS (A0A6P3ILN6)
  (6S)-5,6,7,8-tetrahydrofolyl-(gamma-L-Glu)(n) + L-glutamate + ATP = (6S)-5,6,7,8-tetrahydrofolyl-(gamma-L-Glu)(n+1) + ADP + phosphate + H(+) [RHEA:10580]
